RNA biosynthesis > organelle machinery > RNA polymerase activities > plastid-encoded RNA polymerase (PEP) complex > regulatory co-factor components > component TAC18
Avicennia marina, MapMan bin assignment (PLAZA 5.0)

Identifier: 15.6.1.2.3.8
Parent bin: RNA biosynthesis > organelle machinery > RNA polymerase activities > plastid-encoded RNA polymerase (PEP) complex > regulatory co-factor components

Genes assigned to this bin (1):
- MSTRG.12280
